A KEGG organism pathway
Organism: Bos mutus (wild yak) (Eukaryotes > Animals > Mammals > Artiodactyla)
Genes are placed on KEGG's reference pathway by orthology. The organism may not use every step.

Interactions and regulation (reference wiring, genes placed by orthology):
SORBS1 binds FLOT2/FLOT1.
RAPGEF1 binds CBL/CBLB.
RAPGEF1 activates RHOQ.
CRKL/CRK activates RHOQ.
EXOC7 binds RHOQ.
EXOC7 acts indirectly on SLC2A4.
SLC2A4 is linked to D-Glucose (relation type not given).
TRIP10 binds RHOQ.
TRIP10 acts indirectly on SLC2A4.
SOCS1 group (SOCS1, SOCS2, SOCS3, SOCS4) inhibits INSR by dephosphorylation.
INSR activates SH2B2, CBL/CBLB, SHC1 group (SHC1, SHC2, SHC3, SHC4) and IRS1 group (IRS1, IRS2, IRS4, 138985564 [IRS3]) by phosphorylation.
SH2B2 activates and inhibits CBL/CBLB.
IRS1 group activates GRB2 and PIK3CD group (PIK3CD, PIK3CA, PIK3CB, PIK3R1, PIK3R3, PIK3R2).
PIK3CD group activates PRKCZ/PRKCI, PDPK1 and the complex of RPTOR + MTOR via Phosphatidylinositol-3,4,5-trisphosphate.
PRKCZ/PRKCI indirectly activates SLC2A4.
PRKCZ/PRKCI acts indirectly on SREBF1.
SREBF1 indirectly activates ACACA/ACACB, FASN, PKLR and HKDC1 group (HKDC1, HK1, HK2, HK3, GCK).
PDPK1 activates AKT3/AKT1 and RPS6KB2/RPS6KB1 by phosphorylation.
PDPK1 activates PRKCZ/PRKCI by phosphorylation.
AKT3/AKT1 activates PDE3B and the complex of RPTOR + MTOR by phosphorylation.
AKT3/AKT1 inhibits FOXO1, GSK3B, BAD and TSC2 by phosphorylation.
AKT3/AKT1 acts indirectly on PPP1CB group (PPP1CB, PPP1CA, PPP1CC, PPP1R3D, PPP1R3C, PPP1R3E, PPP1R3A, PPP1R3B, PPP1R3F) and SLC2A4.
GSK3B inhibits GYS2/GYS1 by phosphorylation.
GYS2/GYS1 activates Starch.
FOXO1 dissociates from PPARGC1A.
FOXO1 induces expression of G6PC2/G6PC3/G6PC1, FBP2/FBP1 and PCK2/PCK1.
PPP1CB group inhibits PHKG2 group (PHKG2, CALM2, CALML3, CALM1, CALM3, CALML4, CALML6, PHKA2, PHKA1, PHKB, 102266295 [CALM], 102271961 [CALM], 102280361 [CALM], 102287375 [CALM]) by dephosphorylation.
PPP1CB group activates GYS2/GYS1 by dephosphorylation.
PHKG2 group activates PYGB/PYGL/PYGM by phosphorylation.
PYGB/PYGL/PYGM inhibits Starch.
PDE3B inhibits 3',5'-Cyclic AMP.
3',5'-Cyclic AMP activates PRKACB group (PRKACB, PRKACA, PRKAR1B, PRKAR2A, PRKAR1A, PRKAR2B).
PRKACB group activates LIPE by phosphorylation.
The complex of RPTOR + MTOR activates RPS6KB2/RPS6KB1 by phosphorylation.
The complex of RPTOR + MTOR inhibits EIF4EBP1 by phosphorylation.
EIF4EBP1 inhibits EIF4E2/EIF4E1B/EIF4E.
RPS6KB2/RPS6KB1 activates RPS6.
GRB2 activates SOS2/SOS1.
SOS2/SOS1 activates HRAS group (HRAS, KRAS, NRAS, 102278591 [HRAS]).
HRAS group activates BRAF/RAF1/ARAF.
BRAF/RAF1/ARAF activates MAP2K1/MAP2K2 by phosphorylation.
MAP2K1/MAP2K2 activates MAPK3/MAPK1 by phosphorylation.
MAPK3/MAPK1 activates MKNK2/MKNK1 and ELK1 by phosphorylation.
MKNK2/MKNK1 activates EIF4E2/EIF4E1B/EIF4E by phosphorylation.
SHC1 group activates GRB2.
PTPN1 inhibits INSR and IRS1 group by dephosphorylation.
INPPL1 inhibits Phosphatidylinositol-3,4,5-trisphosphate.
INPP5A inhibits Phosphatidylinositol-3,4,5-trisphosphate.
PRKAA1 group (PRKAA1, PRKAA2, PRKAB2, PRKAB1, PRKAG1, PRKAG3, PRKAG2) inhibits ACACA/ACACB by phosphorylation.
INS activates INSR.
MAPK9/MAPK10/MAPK8 inhibits IRS1 group by phosphorylation.
IKBKB inhibits IRS1 group by phosphorylation.
PTPRF inhibits INSR and IRS1 group by dephosphorylation.
PTPRF acts indirectly on SHC1 group.
The complex of TSC2 + TSC1 inhibits RHEB/102267219 [RHEB].
RHEB/102267219 [RHEB] activates the complex of RPTOR + MTOR.

Genes:
PDPK1 (102264327): 3-phosphoinositide-dependent protein kinase 1 [K06276; EC 2.7.11.1]
PPP1R3D (102264463): protein phosphatase 1 regulatory subunit 3D [K07189]
AKT3 (102265427): RAC-gamma serine/threonine-protein kinase isoform X1 [K04456; EC 2.7.11.1]
RHOQ (102265515): rho-related GTP-binding protein RhoQ [K07194]
SHC1 (102265814): SHC-transforming protein 1 isoform X3 [K06279]
PCK2 (102265930): phosphoenolpyruvate carboxykinase [GTP], mitochondrial [K01596; EC 4.1.1.32]
PRKAA1 (102265959): 5'-AMP-activated protein kinase catalytic subunit alpha-1 isoform X1 [K07198; EC 2.7.11.31]
102266295: calmodulin [K02183]
EIF4E2 (102266436): eukaryotic translation initiation factor 4E type 2 isoform X1 [K03259]
LIPE (102266815): hormone-sensitive lipase isoform X2 [K07188; EC 3.1.1.79]
PPP1CB (102266876): serine/threonine-protein phosphatase PP1-beta catalytic subunit [K06269; EC 3.1.3.16]
PIK3R1 (102266922): phosphatidylinositol 3-kinase regulatory subunit alpha isoform X1 [K02649]
MAPK9 (102266960): mitogen-activated protein kinase 9 isoform X1 [K04440; EC 2.7.11.24]
102267219: Ras homolog enriched in brain [K07208]
TSC2 (102267343): tuberin isoform X1 [K07207]
SOCS2 (102268022): suppressor of cytokine signaling 2 [K04695]
PRKCI (102268043): protein kinase C iota type isoform X1 [K06069; EC 2.7.11.13]
CALM2 (102268061): calmodulin-2 isoform X2 [K02183]
HKDC1 (102268099): hexokinase HKDC1 [K00844; EC 2.7.1.1]
PYGB (102268270): glycogen phosphorylase, brain form isoform X1 [K00688; EC 2.4.1.1]
PHKA2 (102268378): phosphorylase b kinase regulatory subunit alpha, liver isoform isoform X1 [K07190]
PRKAG1 (102268424): 5'-AMP-activated protein kinase subunit gamma-1 [K07200]
SORBS1 (102268819): sorbin and SH3 domain-containing protein 1 isoform X1 [K06086]
SHC3 (102268950): SHC-transforming protein 3 [K17448]
PRKACB (102269124): cAMP-dependent protein kinase catalytic subunit beta isoform X1 [K04345; EC 2.7.11.11]
NRAS (102269203): GTPase NRas [K07828]
EXOC7 (102269222): LOW QUALITY PROTEIN: exocyst complex component 7 [K07195]
MKNK2 (102269500): MAP kinase-interacting serine/threonine-protein kinase 2 isoform X1 [K04372; EC 2.7.11.1]
CALML3 (102269657): calmodulin-like protein 3 [K02183]
PRKCZ (102269695): protein kinase C zeta type isoform X1 [K18952; EC 2.7.11.13]
PRKAR1B (102269809): cAMP-dependent protein kinase type I-beta regulatory subunit [K04739]
FBP2 (102270280): fructose-1,6-bisphosphatase isozyme 2 [K03841; EC 3.1.3.11]
HK1 (102270322): hexokinase-1 [K00844; EC 2.7.1.1]
PRKAA2 (102270414): 5'-AMP-activated protein kinase catalytic subunit alpha-2 [K07198; EC 2.7.11.31]
SOCS4 (102270424): suppressor of cytokine signaling 4 [K04697]
FLOT2 (102270733): flotillin-2 isoform X1 [K07192]
PPP1CA (102270793): serine/threonine-protein phosphatase PP1-alpha catalytic subunit [K06269; EC 3.1.3.16]
PYGL (102270861): glycogen phosphorylase, liver form isoform X1 [K00688; EC 2.4.1.1]
RPS6KB2 (102271079): ribosomal protein S6 kinase beta-2 isoform X1 [K04688; EC 2.7.11.1]
TRIP10 (102271122): cdc42-interacting protein 4 isoform X1 [K07196]
PHKA1 (102271262): phosphorylase b kinase regulatory subunit alpha, skeletal muscle isoform isoform X2 [K07190]
SH2B2 (102271339): SH2B adapter protein 2 isoform X1 [K07193]
MAP2K2 (102271710): dual specificity mitogen-activated protein kinase kinase 2 isoform X2 [K04369; EC 2.7.12.2]
PCK1 (102271756): LOW QUALITY PROTEIN: phosphoenolpyruvate carboxykinase, cytosolic [GTP] [K01596; EC 4.1.1.32]
102271961: calmodulin-2/4-like [K02183]
SLC2A4 (102272151): solute carrier family 2, facilitated glucose transporter member 4 [K07191]
MAPK3 (102272368): mitogen-activated protein kinase 3 [K04371; EC 2.7.11.24]
MAPK10 (102272421): mitogen-activated protein kinase 10 [K04440; EC 2.7.11.24]
SREBF1 (102272556): LOW QUALITY PROTEIN: sterol regulatory element-binding protein 1 [K07197]
GYS2 (102272943): glycogen [starch] synthase, liver isoform X1 [K00693; EC 2.4.1.11]
SOCS3 (102273017): suppressor of cytokine signaling 3 [K04696]
PKLR (102273144): pyruvate kinase PKLR [K12406; EC 2.7.1.40]
IRS4 (102273597): insulin receptor substrate 4 [K17446]
PTPN1 (102273630): tyrosine-protein phosphatase non-receptor type 1 isoform X1 [K05696; EC 3.1.3.48]
PRKAR2A (102274067): cAMP-dependent protein kinase type II-alpha regulatory subunit [K04739]
PRKAR1A (102274385): cAMP-dependent protein kinase type I-alpha regulatory subunit [K04739]
INS (102274400): insulin [K04526]
PIK3CD (102274461): phosphatidylinositol 4,5-bisphosphate 3-kinase catalytic subunit delta isoform isoform X1 [K00922; EC 2.7.1.153]
PIK3CA (102274553): phosphatidylinositol 4,5-bisphosphate 3-kinase catalytic subunit alpha isoform [K00922; EC 2.7.1.153]
PPP1R3C (102274606): protein phosphatase 1 regulatory subunit 3C [K07189]
HK2 (102274810): hexokinase-2 [K00844; EC 2.7.1.1]
HK3 (102275095): hexokinase-3 isoform X1 [K00844; EC 2.7.1.1]
ACACB (102275206): LOW QUALITY PROTEIN: acetyl-CoA carboxylase 2 [K01946; EC 6.4.1.2, 6.3.4.14, 2.1.3.15]
EIF4E1B (102275213): eukaryotic translation initiation factor 4E type 1B [K03259]
GSK3B (102275260): glycogen synthase kinase-3 beta isoform X1 [K03083; EC 2.7.11.26]
G6PC2 (102275376): glucose-6-phosphatase 2 [K01084; EC 3.1.3.9]
PRKAB2 (102275377): 5'-AMP-activated protein kinase subunit beta-2 [K07199]
PPARGC1A (102275427): peroxisome proliferator-activated receptor gamma coactivator 1-alpha isoform X3 [K07202]
PPP1CC (102275429): serine/threonine-protein phosphatase PP1-gamma catalytic subunit [K06269; EC 3.1.3.16]
PPP1R3E (102275581): protein phosphatase 1 regulatory subunit 3E isoform X1 [K07189]
BAD (102275975): bcl2-associated agonist of cell death [K02158]
PRKAG3 (102276048): 5'-AMP-activated protein kinase subunit gamma-3 isoform X5 [K07200]
G6PC3 (102276125): glucose-6-phosphatase 3 isoform X1 [K01084; EC 3.1.3.9]
HRAS (102277011): GTPase HRas isoform X1 [K02833]
CRKL (102277025): crk-like protein [K04438]
PRKAR2B (102277134): cAMP-dependent protein kinase type II-beta regulatory subunit [K04739]
PIK3CB (102277548): phosphatidylinositol 4,5-bisphosphate 3-kinase catalytic subunit beta isoform [K00922; EC 2.7.1.153]
SOS2 (102277585): son of sevenless homolog 2 [K03099]
RHEB (102277658): GTP-binding protein Rheb isoform X1 [K07208]
PPP1R3F (102277723): protein phosphatase 1 regulatory subunit 3F isoform X1 [K17453]
GCK (102277785): hexokinase-4 isoform X1 [K12407; EC 2.7.1.2]
PHKB (102277937): phosphorylase b kinase regulatory subunit beta isoform X1 [K07190]
PRKAG2 (102277941): 5'-AMP-activated protein kinase subunit gamma-2 isoform X1 [K07200]
MAPK8 (102277976): mitogen-activated protein kinase 8 isoform X1 [K04440; EC 2.7.11.24]
INPPL1 (102278222): phosphatidylinositol 3,4,5-trisphosphate 5-phosphatase 2 isoform X1 [K15909; EC 3.1.3.86]
PRKAB1 (102278235): 5'-AMP-activated protein kinase subunit beta-1 [K07199]
FASN (102278267): fatty acid synthase isoform X1 [K00665; EC 2.3.1.85]
EIF4EBP1 (102278368): eukaryotic translation initiation factor 4E-binding protein 1 [K07205]
FLOT1 (102278478): flotillin-1 [K07192]
102278591: GTPase HRas [K02833]
BRAF (102278631): serine/threonine-protein kinase B-raf isoform X1 [K04365; EC 2.7.11.1]
RPS6 (102278820): small ribosomal subunit protein eS6 [K02991]
CRK (102278844): adapter molecule crk isoform X1 [K04438]
GYS1 (102278988): glycogen [starch] synthase, muscle [K00693; EC 2.4.1.11]
CBL (102279176): E3 ubiquitin-protein ligase CBL isoform X2 [K04707; EC 2.3.2.27]
PHKG2 (102279229): phosphorylase b kinase gamma catalytic chain, liver/testis isoform [K00871; EC 2.7.11.19]
PIK3R3 (102280296): phosphatidylinositol 3-kinase regulatory subunit gamma isoform X1 [K02649]
102280361: calmodulin-alpha [K02183]
MAP2K1 (102280670): dual specificity mitogen-activated protein kinase kinase 1 isoform X1 [K04368; EC 2.7.12.2]
TSC1 (102280709): hamartin isoform X1 [K07206]
SHC2 (102281047): SHC-transforming protein 2 [K17447]
IKBKB (102281443): inhibitor of nuclear factor kappa-B kinase subunit beta [K07209; EC 2.7.11.10]
CALM1 (102281667): calmodulin-1 isoform X1 [K02183]
MTOR (102281727): serine/threonine-protein kinase mTOR [K07203; EC 2.7.11.1]
PRKACA (102281757): LOW QUALITY PROTEIN: cAMP-dependent protein kinase catalytic subunit alpha [K04345; EC 2.7.11.11]
CALM3 (102282476): calmodulin-3 [K02183]
EIF4E (102282841): eukaryotic translation initiation factor 4E [K03259]
AKT1 (102283212): RAC-alpha serine/threonine-protein kinase [K04456; EC 2.7.11.1]
ACACA (102284276): acetyl-CoA carboxylase 1 isoform X1 [K11262; EC 6.4.1.2, 6.3.4.14, 2.1.3.15]
CALML4 (102284406): calmodulin-like protein 4 [K02183]
SHC4 (102284488): SHC-transforming protein 4 isoform X1 [K17449]
MKNK1 (102284499): MAP kinase-interacting serine/threonine-protein kinase 1 isoform X2 [K04372; EC 2.7.11.1]
FOXO1 (102284612): forkhead box protein O1 [K07201]
IRS1 (102284664): insulin receptor substrate 1 [K16172]
PTPRF (102284710): receptor-type tyrosine-protein phosphatase F isoform X1 [K05695; EC 3.1.3.48]
MAPK1 (102284931): mitogen-activated protein kinase 1 [K04371; EC 2.7.11.24]
ARAF (102285079): serine/threonine-protein kinase A-Raf isoform X2 [K08845; EC 2.7.11.1]
PPP1R3A (102285172): protein phosphatase 1 regulatory subunit 3A isoform X1 [K07189]
INSR (102285317): insulin receptor isoform X1 [K04527; EC 2.7.10.1]
RPTOR (102285390): regulatory-associated protein of mTOR isoform X2 [K07204]
INPP5A (102285484): inositol polyphosphate-5-phosphatase A isoform X1 [K01106; EC 3.1.3.56]
RPS6KB1 (102285710): ribosomal protein S6 kinase beta-1 isoform X1 [K04688; EC 2.7.11.1]
FBP1 (102285847): fructose-1,6-bisphosphatase 1 [K03841; EC 3.1.3.11]
CALML6 (102285968): LOW QUALITY PROTEIN: calmodulin-like protein 6 [K02183]
PDE3B (102285991): cGMP-inhibited 3',5'-cyclic phosphodiesterase 3B [K13296; EC 3.1.4.17]
ELK1 (102286114): ETS domain-containing protein Elk-1 isoform X1 [K04375]
GRB2 (102286241): growth factor receptor-bound protein 2 [K04364]
RAPGEF1 (102286409): rap guanine nucleotide exchange factor 1 isoform X11 [K06277]
KRAS (102286500): GTPase KRas isoform X1 [K07827]
PIK3R2 (102286868): phosphatidylinositol 3-kinase regulatory subunit beta [K02649]
PPP1R3B (102286903): protein phosphatase 1 regulatory subunit 3B isoform X1 [K07189]
SOS1 (102286943): son of sevenless homolog 1 isoform X1 [K03099]
CBLB (102287221): E3 ubiquitin-protein ligase CBL-B isoform X1 [K22517; EC 2.3.2.27]
102287375: calmodulin [K02183]
RAF1 (102288216): RAF proto-oncogene serine/threonine-protein kinase isoform X1 [K04366; EC 2.7.11.1]
G6PC1 (102288249): glucose-6-phosphatase catalytic subunit 1 isoform X1 [K01084; EC 3.1.3.9]
PYGM (102288373): glycogen phosphorylase, muscle form [K00688; EC 2.4.1.1]
138985564: insulin receptor substrate 3 [K17445]
SOCS1 (138985600): suppressor of cytokine signaling 1 [K04694]
IRS2 (138990232): insulin receptor substrate 2 [K07187]

Compounds on the reference map, across all species:
D-Glucose; Starch; 3',5'-Cyclic AMP; Phosphatidylinositol-3,4,5-trisphosphate

The pathway described above: Insulin signaling pathway - Bos mutus (wild yak)
KEGG pathway bom04910
Class: Organismal Systems > Endocrine system

Insulin binding to its receptor results in the tyrosine phosphorylation of insulin receptor substrates (IRS) by the insulin receptor tyrosine kinase (INSR). This allows association of IRSs with the regulatory subunit of phosphoinositide 3-kinase (PI3K). PI3K activates 3-phosphoinositide-dependent protein kinase 1 (PDK1), which activates Akt, a serine kinase. Akt in turn deactivates glycogen synthase kinase 3 (GSK-3), leading to activation of glycogen synthase (GYS) and thus glycogen synthesis. Activation of Akt also results in the translocation of GLUT4 vesicles from their intracellular pool to the plasma membrane, where they allow uptake of glucose into the cell. Akt also leads to mTOR-mediated activation of protein synthesis by eIF4 and p70S6K. The translocation of GLUT4 protein is also elicited through the CAP/Cbl/TC10 pathway, once Cbl is phosphorylated by INSR. Other signal transduction proteins interact with IRS including GRB2. GRB2 is part of the cascade including SOS, RAS, RAF and MEK that leads to activation of mitogen-activated protein kinase (MAPK) and mitogenic responses in the form of gene transcription. SHC is another substrate of INSR. When tyrosine phosphorylated, SHC associates with GRB2 and can thus activate the RAS/MAPK pathway independently of IRS-1.

Related pathways:
Glycolysis / Gluconeogenesis; Fatty acid biosynthesis; Starch and sucrose metabolism; MAPK signaling pathway; Phosphatidylinositol signaling system; Apoptosis
